Folate Metabolism in Actinomyces radicidentis CCUG 36733
Subsystem of EMBL GEMs Actinomyces radicidentis CCUG 36733, a genome-scale metabolic model of Actinomyces radicidentis CCUG 36733. It holds 14 reactions and 10 genes.
The model file names no subsystems; reactions are grouped by the subsystem or pathway that their identifiers have in BiGG, VMH, KEGG or MetaCyc, so a group may be only a fragment of its pathway.

reaction | equation | compartment | EC | gene rule | PMID
Folate reductase | NADPH + Folate => 7,8-Dihydrofolate + NADP+ | cytosol | 1.5.1.3 | WP_067943814.1 | -
Glycolaldehyde dehydrogenase | Glycolaldehyde + H2O + NAD+ => Glycolate + 2 H+ + NADH | cytosol | 1.2.1.21 | - | -
2-amino-4-hydroxy-6-hydroxymethyldihydropteridine diphosphokinase | ATP + 2 Amino 4 hydroxy 6 hydroxymethyl 7 8 dihydropteridine => AMP + H+ + 2 Amino 4 hydroxy 6 hydroxymethyl 7 8 dihydropteridine diphosphate | cytosol | - | WP_084355426.1 | -
Dihydropteroate synthase | 4-Aminobenzoate + 2 Amino 4 hydroxy 6 hydroxymethyl 7 8 dihydropteridine diphosphate => Dihydropteroate + Diphosphate | cytosol | 2.5.1.15 | WP_084355426.1 or WP_084355668.1 | -
Aminomethyltransferase | 5-Formyltetrahydrofolate + H+ => H2O + 5,10-Methenyltetrahydrofolate | cytosol | 2.1.2.10 | WP_067940781.1 or WP_067943739.1 | -
Methenyltetrahydrofolate cyclohydrolase | H2O + 5,10-Methenyltetrahydrofolate <=> 10-Formyltetrahydrofolate + H+ | cytosol | 3.5.4.9 | WP_067942228.1 or WP_084355582.1 | -
Formyltetrahydrofolate deformylase | 10-Formyltetrahydrofolate + H2O => Formate + H+ + 5,6,7,8-Tetrahydrofolate | cytosol | 3.5.1.10 | WP_067942213.1 | -
Formate-tetrahydrofolate ligase | ATP + Formate + 5,6,7,8-Tetrahydrofolate => 10-Formyltetrahydrofolate + ADP + Phosphate | cytosol | 6.3.4.3 | WP_084355582.1 | -
Glycine Cleavage System | Glycine + NAD+ + 5,6,7,8-Tetrahydrofolate => CO2 + 5,10-Methylenetetrahydrofolate + NADH + Ammonium | cytosol | 2.1.2.10 | WP_067943741.1 | -
Methylenetetrahydrofolate dehydrogenase (NADP) | 5,10-Methylenetetrahydrofolate + NADP+ <=> 5,10-Methenyltetrahydrofolate + NADPH | cytosol | 1.5.1.5 | WP_067942228.1 | -
Tetrahydrofolate aminomethyltransferase | H2O + 5,10-Methenyltetrahydrofolate => 5-Formyltetrahydrofolate + H+ | cytosol | 2.1.2.10 | - | -
5 formethyltetrahydrofolate cyclo ligase | 5-Formyltetrahydrofolate + ATP => ADP + 5,10-Methenyltetrahydrofolate + Phosphate | cytosol | 6.3.3.2 | WP_067940781.1 | -
Methylenetetrahydrofolate dehydrogenase  NAD | 5,10-Methylenetetrahydrofolate + NAD+ => 5,10-Methenyltetrahydrofolate + NADH | cytosol | 1.5.1.15 | WP_067942228.1 | -
5 10 methylenetetrahydrofolatereductase  NADPH | 2 H+ + 5,10-Methylenetetrahydrofolate + NADPH => 5-Methyltetrahydrofolate + NADP+ | cytosol | 1.5.1.20 | WP_067941612.1 | -

Genes: WP_084355426.1, WP_084355668.1, WP_067943814.1, WP_067940781.1, WP_067943739.1, WP_067942213.1, WP_084355582.1, WP_067943741.1, WP_067942228.1, WP_067941612.1